UMP biosynthesis via salvage pathway in Rhodococcus spelaei

Class: Pyrimidine metabolism. Proteins placed by automatic annotation (unreviewed entries).

Sub-pathway: UMP from uracil
Step 1 of 1: uracil phosphoribosyltransferase (EC 2.4.2.9). Genes: upp (FK531_19170, A0A541B0Z2)
  UMP + diphosphate = 5-phospho-alpha-D-ribose 1-diphosphate + uracil [RHEA:13017]
